L-proline degradation into L-glutamate in Streptomyces violaceoruber

Class: Amino-acid degradation. Proteins placed by automatic annotation (unreviewed entries).

Sub-pathway: L-glutamate from L-proline
Step 1 of 2: proline dehydrogenase (EC 1.5.5.2). Genes: B1H20_26080 (A0A1V0UHQ5)
  L-proline + a quinone = (S)-1-pyrroline-5-carboxylate + a quinol + H(+) [RHEA:23784]
Step 2 of 2: L-glutamate gamma-semialdehyde dehydrogenase (EC 1.2.1.88). Genes: B1H20_26085 (A0A1V0UGV6)
  L-glutamate 5-semialdehyde + NAD(+) + H2O = L-glutamate + NADH + 2 H(+) [RHEA:30235]
